(S)-allantoin degradation in Theobroma umbraticum

Class: Nitrogen metabolism. Proteins placed by automatic annotation (unreviewed entries).

Sub-pathway: allantoate from (S)-allantoin
Step 1 of 1: allantoinase (EC 3.5.2.5). Genes: LOC110424219 (A0A6J1B545)
  (S)-allantoin + H2O = allantoate + H(+) [RHEA:17029]
